ACKR2
Organism: Gallus gallus

Ligands in cell-cell communication lists:
1. CCL17: listed by ConnectomeDB2025; inferred from the human pair; PMID 25297873, 9405404
2. CCL5: listed by ConnectomeDB2025; inferred from the human pair; PMID 25297873, 9405404
3. LOC395551: listed by ConnectomeDB2025; inferred from the human pair; PMID 9405404